Flavobacterium_sp_S1_bc01_testmultiplegenomes (TheMEMOLab/SalmonMicrobialGenomeAtlas_SMGA): genome-scale metabolic model of Flavobacterium sp. S1
File Flavobacterium_sp_S1_bc01_testmultiplegenomes.mat in the GitHub repository TheMEMOLab/SalmonMicrobialGenomeAtlas_SMGA.

The model has 1126 reactions, 1068 metabolites and 733 genes. Metabolites by compartment: cytosol 994, extracellular space 74.
The model file names no subsystems; reactions are grouped by the subsystem or pathway that their identifiers have in BiGG, VMH, KEGG or MetaCyc, so a group may be only a fragment of its pathway.

Subsystems (reactions, genes):
- Reactions with no subsystem: 273, 204
- Transport: 85, 80
- Exchange/demand reaction: 72, 0
- Purine metabolism: 60, 40
- Pyrimidine metabolism: 55, 32
- Fatty acid biosynthesis: 34, 21
- Glycine, serine and threonine metabolism: 21, 28
- Porphyrin and chlorophyll metabolism: 20, 12
- Phenylalanine, tyrosine and tryptophan biosynthesis: 18, 16
- Valine, leucine and isoleucine degradation: 18, 15
- Fatty acid elongation: 18, 7
- Lipopolysaccharide biosynthesis: 18, 16
- Glycolysis / Gluconeogenesis: 17, 27
- Alanine, aspartate and glutamate metabolism: 17, 31
- Arginine and proline metabolism: 17, 21
- Ubiquinone and other terpenoid-quinone biosynthesis: 16, 12
- Cysteine and methionine metabolism: 15, 19
- Folate biosynthesis: 15, 23
- Histidine metabolism: 15, 14
- Pantothenate and CoA biosynthesis: 14, 9
- Citrate cycle (TCA cycle): 12, 12
- Valine, leucine and isoleucine biosynthesis: 12, 11
- Fatty Acid Degradation: 11, 10
- Lysine biosynthesis: 11, 10
- Amino sugar and nucleotide sugar metabolism: 10, 8
- Nicotinate and nicotinamide metabolism: 10, 11
- Tryptophan metabolism: 10, 8
- Pentose phosphate pathway: 10, 11
- Terpenoid backbone biosynthesis: 10, 6
- Riboflavin metabolism: 9, 6
- Phenylalanine metabolism: 9, 16
- Thiamine metabolism: 9, 7
- Fructose and mannose metabolism: 9, 9
- One carbon pool by folate: 8, 6
- biotin biosynthesis I: 8, 9
- Glyoxylate and dicarboxylate metabolism: 7, 8
- Vitamin B6 metabolism: 7, 5
- Pyruvate metabolism: 7, 8
- Starch and sucrose metabolism: 6, 7
- Peptidoglycan biosynthesis: 6, 7
- molybdenum cofactor biosynthesis: 6, 5
- Propanoate metabolism: 5, 8
- Biotin metabolism: 5, 4
- Exchange and demand reactions: 4, 0
- Nitrogen metabolism: 4, 6
- Pentose and glucuronate interconversions: 4, 3
- Tyrosine metabolism: 4, 5
- Methane metabolism: 4, 5
- Glycerophospholipid metabolism: 4, 3
- Carotenoid biosynthesis: 4, 3
- Streptomycin biosynthesis: 4, 5
- D-Glutamine and D-glutamate metabolism: 3, 3
- Glutathione metabolism: 3, 4
- superpathway of chorismate metabolism: 3, 6
- beta-Alanine metabolism: 3, 4
- Glycerolipid metabolism: 3, 5
- Lysine degradation: 3, 2
- Taurine and hypotaurine metabolism: 2, 2
- Galactose metabolism: 2, 5
- D-Alanine metabolism: 2, 4
- Synthesis and degradation of ketone bodies: 2, 3
- Carbon fixation in photosynthetic organisms: 2, 6
- Butanoate metabolism: 2, 3
- Benzoate degradation: 2, 5
- Aminobenzoate degradation: 2, 8
- adenosylcobalamin biosynthesis II (aerobic): 2, 2
- long-chain fatty acid activation: 2, 2
- Lipid A-core biosynthesis (E. coli K-12): 2, 0
- aerobic respiration I (cytochrome c): 2, 7
- thiazole biosynthesis II (aerobic bacteria): 2, 2
- bis(guanylyl molybdenum cofactor) biosynthesis: 2, 1
- (aminomethyl)phosphonate degradation: 1, 1
- iron reduction and absorption: 1, 0
- pyruvate fermentation to acetate and lactate I: 1, 5
- superoxide radicals degradation: 1, 3
- trehalose biosynthesis I: 1, 1
- superpathway of (Kdo)2-lipid A biosynthesis: 1, 1
- Flavonoid biosynthesis: 1, 1
- sedoheptulose bisphosphate bypass: 1, 1
- L-lysine biosynthesis I: 1, 1
- phenylmercury acetate degradation: 1, 1
- Cyanoamino acid metabolism: 1, 1
- Styrene degradation: 1, 2
- rubber biosynthesis: 1, 1
- superpathway of purine nucleotides de novo biosynthesis II: 1, 1
- Sulfur metabolism: 1, 5
- glycerol degradation I: 1, 1
- vancomycin resistance I: 1, 1
- Geraniol degradation: 1, 1
- 9-decynoate biosynthesis: 1, 2
- enterobacterial common antigen biosynthesis: 1, 1
- muropeptide degradation: 1, 1
- ATP biosynthesis: 1, 9
- superpathway of histidine, purine, and pyrimidine biosynthesis: 1, 1
- superpathway of methylglyoxal degradation: 1, 1
- TCA cycle VII (acetate-producers): 1, 1
- pyruvate to cytochrome bo oxidase electron transfer: 1, 1
- thiamine diphosphate biosynthesis I (E. coli): 1, 1
- lipoate biosynthesis and incorporation III (Bacillus): 1, 1
- L-lysine degradation VII: 1, 0
- guanylyl molybdenum cofactor biosynthesis: 1, 1
- biotin biosynthesis II: 1, 1
- thiazole biosynthesis I (facultative anaerobic bacteria): 1, 1
- methanogenesis from H2 and CO2: 1, 1

Biomass reaction GramNegativeBiomass auto biomass: 40.1102 ATP + 35.5403 H2O + 0.00280616 Thiamine diphosphate + 0.00280616 Riboflavin + 0.00280616 Nicotinamide adenine dinucleotide + 0.00280616 Fe2+ + 0.00280616 Iron (Fe3+) + 0.00280616 Nicotinamide adenine dinucleotide phosphate + 0.219088 L-Glutamate + 0.219088 L-Glutamine + 0.00280616 Coenzyme A + 0.0908319 UTP + 0.00280616 FMN + 0.00280616 Flavin adenine dinucleotide oxidized + 0.00280616 Pyridoxal 5'-phosphate + 0.127801 L-Methionine + 0.00280616 S-Adenosyl-L-methionine + 0.179456 L-Serine + 0.427934 L-Alanine + 0.00280616 Reduced glutathione + 0.00280616 Protoheme + 0.135407 GTP + 0.200831 L-Aspartate + 0.50987 Glycine + 0.00280616 UDP-N-acetyl-D-glucosamine + 0.285438 L-Lysine + 0.200831 L-Asparagine + 0.0841036 CTP + 0.00280616 Sulfate + 0.246697 L-Arginine + 0.0472019 L-Tryptophan + 0.154519 L-Phenylalanine + 0.120677 L-Tyrosine + 0.0761465 L-Cysteine + 0.00280616 5,6,7,8-Tetrahydrofolate + 0.00280616 10-Formyltetrahydrofolate + 0.00280616 5-Methyltetrahydrofolate + 0.00280616 Biotin + 0.375389 L-Leucine + 0.0213753 DATP + 0.00280616 Putrescine + 0.0792636 L-Histidine + 0.352233 L-Valine + 0.184355 L-Proline + 0.211073 L-Threonine + 0.00280616 Adenosylcobalamin + 0.0106716 DGTP + 0.00280616 Spermidine + 0.0213753 DTTP + 0.241799 L-Isoleucine + 0.0106716 DCTP + 0.00280616 Siroheme + 0.0250106 Undecaprenyl diphosphate + 0.00280616 Potassium + 0.00280616 Zinc + 0.00280616 ACP + 0.00280616 Calcium + 0.00280616 Copper + 0.00280616 Magnesium + 0.00280616 Manganese + 0.00280616 Chloride + 0.00280616 Co2+ + 0.00280616 Menaquinone 8 + 0.00280616 Ubiquinone-8 + 0.00280616 2-Demethylmenaquinone 8 + 0.0250106 Core oligosaccharide lipid A + 0.0311453 Phosphatidylglycerol (dioctadecanoyl, n-C18:0) + 0.0311453 Phosphatidylethanolamine (dioctadecanoyl, n-C18:0) + 0.0250106 PGP + 0.0311453 Cardiolipin (tetraoctadecanoyl, n-C18:0) + proteinsynth + dnarep + rnatrans => 40 H+ + 40 ADP + 39.9972 Phosphate + Biomass: total + 0.484612 Diphosphate + 0.00280616 5,6-Dimethylbenzimidazole + 0.00280616 Cobinamide + 0.00280616 Apoprotein + 0.0250106 PGPm1